L-lysine degradation via saccharopine pathway in Arachidicoccus ginsenosidivorans

Class: Amino-acid degradation. Proteins placed by automatic annotation (unreviewed entries).

Sub-pathway: glutaryl-CoA from L-lysine
Step 6 of 6: dihydrolipoyllysine-residue succinyltransferase (EC 2.3.1.61). Genes: odhB (FSB73_13005, A0A5B8VLQ2)
  N(6)-[(R)-dihydrolipoyl]-L-lysyl-[protein] + succinyl-CoA = N(6)-[(R)-S(8)-succinyldihydrolipoyl]-L-lysyl-[protein] + CoA [RHEA:15213]
